Transport, Outer Membrane Porin in Planococcus rifietoensis M8
Subsystem of EMBL GEMs Planococcus rifietoensis M8, a genome-scale metabolic model of Planococcus rifietoensis M8. It holds 63 reactions and 1 gene.
The model file names no subsystems; reactions are grouped by the subsystem or pathway that their identifiers have in BiGG, VMH, KEGG or MetaCyc, so a group may be only a fragment of its pathway.

reaction | equation | compartment | EC | gene rule | PMID
23CAMPtex: 23cAMP transport via diffusion (extracellular to periplasm) | 2',3'-Cyclic AMP [extracellular space] <=> 2',3'-Cyclic AMP [periplasm] | several | - | - | -
23CCMPtex: 23cCMP transport via diffusion (extracellular to periplasm) | 2',3'-Cyclic CMP [extracellular space] <=> 2',3'-Cyclic CMP [periplasm] | several | - | - | -
23CGMPtex: 23cGMP transport via diffusion (extracellular to periplasm) | 2',3'-Cyclic GMP [extracellular space] <=> 2',3'-Cyclic GMP [periplasm] | several | - | - | -
23CUMPtex: 23cUMP transport via diffusion (extracellular to periplasm) | 2',3'-Cyclic UMP [extracellular space] <=> 2',3'-Cyclic UMP [periplasm] | several | - | - | -
4PEPTtex: LalaDgluMdapDala (pentapeptide) transport via diffusion (extracellular to periplasm) | L-alanine-D-glutamate-meso-2,6-diaminoheptanedioate-D-alanine [extracellular space] <=> L-alanine-D-glutamate-meso-2,6-diaminoheptanedioate-D-alanine [periplasm] | several | - | - | -
ACACtex: Acetoacetate transport via diffusion (extracellular to periplasm) | Acetoacetate [extracellular space] <=> Acetoacetate [periplasm] | several | - | - | -
ACtex: Acetate transport via diffusion (extracellular to periplasm) | Acetate [extracellular space] <=> Acetate [periplasm] | several | - | WP_083509253.1 | -
ALAALAtex: D-alanyl-D-alanine (DalaDala) transport via diffusion (extracellular to periplasm) | D-Alanyl-D-alanine [extracellular space] <=> D-Alanyl-D-alanine [periplasm] | several | - | - | -
ANHGMtex: GlcNAc-anhMurNAc transport via diffusion (extracellular to periplasm) | N-Acetyl-D-glucosamine(anhydrous)N-Acetylmuramic acid [extracellular space] <=> N-Acetyl-D-glucosamine(anhydrous)N-Acetylmuramic acid [periplasm] | several | - | - | -
ARBtex: L-arabinose transport via diffusion (extracellular to periplasm) | L-Arabinose [extracellular space] <=> L-Arabinose [periplasm] | several | - | - | -
BUTtex: Butyrate transport via diffusion (extracellular to periplasm) | Butyrate (n-C4:0) [extracellular space] <=> Butyrate (n-C4:0) [periplasm] | several | - | WP_083509253.1 | -
CA2tex: Calcium (Ca+2) transport via diffusion (extracellular to periplasm) | Calcium [extracellular space] <=> Calcium [periplasm] | several | 3.6.3.8 | WP_083509253.1 | -
CD2tex: Cadmium (Cd+2) transport via diffusion (extracellular to periplasm) | Cadmium [extracellular space] <=> Cadmium [periplasm] | several | - | WP_083509253.1 | -
CGLYtex: L-Cysteinylglycine transport via diffusion (extracellular to periplasm) | Cys-Gly [extracellular space] <=> Cys-Gly [periplasm] | several | - | - | -
CITtex: Citrate transport via diffusion (extracellular to periplasm) | Citrate [extracellular space] <=> Citrate [periplasm] | several | - | - | -
CLtex: Chloride (Cl-1) transport via diffusion (extracellular to periplasm) | Chloride [extracellular space] <=> Chloride [periplasm] | several | - | WP_083509253.1 | -
CO2tex: CO2 transport via diffusion (extracellular to periplasm) | CO2 [extracellular space] <=> CO2 [periplasm] | several | - | WP_083509253.1 | -
COBALT2tex: Cobalt (Co+2) transport via diffusion (extracellular to periplasm) | Co2+ [extracellular space] <=> Co2+ [periplasm] | several | - | WP_083509253.1 | -
CU2tex: Copper (Cu+2) transport via diffusion (extracellular to periplasm) | Cu2+ [extracellular space] <=> Cu2+ [periplasm] | several | - | WP_083509253.1 | -
CYTDtex: Cytidine transport via diffusion (extracellular to periplasm) | Cytidine [extracellular space] <=> Cytidine [periplasm] | several | - | - | -
DALAtex: D-Alanine transport via diffusion (extracellular to periplasm) | D-Alanine [extracellular space] <=> D-Alanine [periplasm] | several | - | - | -
DCAtex: Decanoate transport via diffusion (extracellular to periplasm) | Decanoate (n-C10:0) [extracellular space] <=> Decanoate (n-C10:0) [periplasm] | several | - | - | -
ETOHtex: Ethanol transport via diffusion (extracellular to periplasm) | Ethanol [extracellular space] <=> Ethanol [periplasm] | several | - | WP_083509253.1 | -
FE2tex: Iron (II) transport via diffusion (extracellular to periplasm) | Fe2+ [extracellular space] <=> Fe2+ [periplasm] | several | - | WP_083509253.1 | -
FE3tex: Iron (III) transport via diffusion (extracellular to periplasm) | Fe3+ [extracellular space] <=> Fe3+ [periplasm] | several | - | WP_083509253.1 | -
FORtex: Formate transport via diffusion (extracellular to periplasm) | Formate [extracellular space] <=> Formate [periplasm] | several | - | WP_083509253.1 | -
GALURtex: D-galacturonate transport via diffusion (extracellular to periplasm) | D-Galacturonate [extracellular space] <=> D-Galacturonate [periplasm] | several | - | WP_083509253.1 | -
GLCtex: Glucose transport via diffusion (extracellular to periplasm) | D-Glucose [extracellular space] <=> D-Glucose [periplasm] | several | - | - | -
GLCURtex: D-glucuronat transport via diffusion (extracellular to periplasm) | D-Glucuronate [extracellular space] <=> D-Glucuronate [periplasm] | several | - | WP_083509253.1 | -
GLYCtex: Glycerol transport via diffusion (extracellular to periplasm) | Glycerol [extracellular space] <=> Glycerol [periplasm] | several | - | WP_083509253.1 | -
GSNtex: Guanosine transport via diffusion (extracellular to periplasm) | Guanosine [extracellular space] <=> Guanosine [periplasm] | several | - | - | -
H2Otex: H2O transport via diffusion (extracellular to periplasm) | H2O [extracellular space] <=> H2O [periplasm] | several | - | WP_083509253.1 (can also be spontaneous) | -
H2tex: Hydrogen transport via diffusion (extracellular to periplasm) | H2 [extracellular space] <=> H2 [periplasm] | several | - | WP_083509253.1 | -
HG2tex: Mercury (Hg+2) transport via diffusion (extracellular to periplasm) | Hg2+ [extracellular space] <=> Hg2+ [periplasm] | several | - | - | -
Htex: Proton transport via diffusion (extracellular to periplasm) | H+ [extracellular space] <=> H+ [periplasm] | several | - | WP_083509253.1 | -
HYXNtex: Hypoxanthine transport via diffusion (extracellular to periplasm) | Hypoxanthine [extracellular space] <=> Hypoxanthine [periplasm] | several | - | WP_083509253.1 | -
ICITtex: Citrate transport via diffusion extracellular to periplasm | Isocitrate [extracellular space] <=> Isocitrate [periplasm] | several | - | - | -
ILEtex: L-isoleucine transport via diffusion (extracellular to periplasm) | L-Isoleucine [extracellular space] <=> L-Isoleucine [periplasm] | several | - | WP_083509253.1 | -
Ktex: Potassium transport via diffusion (extracellular to periplasm) | Potassium [extracellular space] <=> Potassium [periplasm] | several | - | WP_083509253.1 | -
LEUtex: L-leucine transport via diffusion (extracellular to periplasm) | L-Leucine [extracellular space] <=> L-Leucine [periplasm] | several | - | WP_083509253.1 | -
MELIBtex: Melibiose transport via diffusion (extracellular to periplasm) | Melibiose [extracellular space] <=> Melibiose [periplasm] | several | - | - | -
MEOHtex: Methanol transport via diffusion (extracellular to periplasm) | Methanol [extracellular space] <=> Methanol [periplasm] | several | - | WP_083509253.1 | -
MG2tex: Magnesium (Mg+2) transport via diffusion (extracellular to periplasm) | Magnesium [extracellular space] <=> Magnesium [periplasm] | several | - | WP_083509253.1 | -
MNtex: Manganese (Mn+2) transport via diffusion (extracellular to periplasm) | Mn2+ [extracellular space] <=> Mn2+ [periplasm] | several | - | WP_083509253.1 | -
MSO3tex: Methanesulfonate transport via diffusion (extracellular to periplasm) | Methanesulfonate [extracellular space] <=> Methanesulfonate [periplasm] | several | - | WP_083509253.1 | -
NAtex: Sodium transport via diffusion (extracellular to periplasm) | Sodium [extracellular space] <=> Sodium [periplasm] | several | - | WP_083509253.1 | -
NH4tex: Ammonia transport via diffusion (extracellular to periplasm) | Ammonium [extracellular space] <=> Ammonium [periplasm] | several | - | WP_083509253.1 (can also be spontaneous) | -
NI2tex: Nickel transport via diffusion (extracellular to periplasm) | Nickel [extracellular space] <=> Nickel [periplasm] | several | - | WP_083509253.1 | -
NO2tex: Nitrite transport via diffusion (extracellular to periplasm) | Nitrite [extracellular space] <=> Nitrite [periplasm] | several | - | WP_083509253.1 | -
NO3tex: Nitrate transport via diffusion (extracellular to periplasm) | Nitrate [extracellular space] <=> Nitrate [periplasm] | several | - | WP_083509253.1 | -
OCTAtex: Octanoate transport via diffusion (extracellular to periplasm) | Octanoate (n-C8:0) [extracellular space] <=> Octanoate (n-C8:0) [periplasm] | several | - | - | -
PItex: Phosphate transport via diffusion (extracellular to periplasm) | Phosphate [extracellular space] <=> Phosphate [periplasm] | several | - | WP_083509253.1 | -
PNTOtex: Pantothenate transport via diffusion (extracellular to periplasm) | (R)-Pantothenate [extracellular space] <=> (R)-Pantothenate [periplasm] | several | - | - | -
PPAtex: Propionate transport via diffusion | Propionate (n-C3:0) [extracellular space] <=> Propionate (n-C3:0) [periplasm] | several | - | WP_083509253.1 | -
PPPNtex: 3-phenylpropionate transport via diffusion (extracellular to periplasm) | Phenylpropanoate [extracellular space] <=> Phenylpropanoate [periplasm] | several | - | - | -
PROGLYtex: L-Prolinylglycine transport via diffusion (extracellular to periplasm) | L-Prolinylglycine [extracellular space] <=> L-Prolinylglycine [periplasm] | several | - | - | -
PYRtex: Pyruvate transport via diffusion (extracellular to periplasm) | Pyruvate [extracellular space] <=> Pyruvate [periplasm] | several | - | WP_083509253.1 | -
RIBtex: Ribose transport via diffusion (extracellular to periplasm) | D-Ribose [extracellular space] <=> D-Ribose [periplasm] | several | - | - | -
SERtex: L-serine transport via diffusion (extracellular to periplasm) | L-Serine [extracellular space] <=> L-Serine [periplasm] | several | - | - | -
SO4tex: Sulfate transport via diffusion (extracellular to periplasm) | Sulfate [extracellular space] <=> Sulfate [periplasm] | several | - | WP_083509253.1 | -
TAURtex: Taurine transport via diffusion (extracellular to periplasm) | Taurine [extracellular space] <=> Taurine [periplasm] | several | - | WP_083509253.1 | -
VALtex: L-valine transport via diffusion (extracellular to periplasm) | L-Valine [extracellular space] <=> L-Valine [periplasm] | several | - | WP_083509253.1 | -
Zn2tex: Zinc (Zn+2) transport via diffusion (extracellular to periplasm) | Zinc [extracellular space] <=> Zinc [periplasm] | several | - | WP_083509253.1 | -